PYGL: predicted functional interactions
Reactome functional interaction network. Organism: Homo sapiens.

- PYGL has a predicted functional interaction (classifier score) with GSK3B (0.89), HK1 (0.91), PPP1CA (0.89), PYGB (0.99), PYGM (0.98).